GMP biosynthesis in Corynebacterium pyruviciproducens ATCC BAA-1742

Class: Purine metabolism. Proteins placed by automatic annotation (unreviewed entries).

Sub-pathway: GMP from XMP (L-Gln route)
Step 1 of 1: GMP synthase (glutamine-hydrolyzing) (EC 6.3.5.2). Genes: guaA (HMPREF1219_02152, S2ZUQ1)
  XMP + L-glutamine + ATP + H2O = GMP + L-glutamate + AMP + diphosphate + 2 H(+) [RHEA:11680]
